1,6-anhydro-N-acetylmuramate degradation in Jiangella ureilytica

Class: Amino-sugar metabolism. Proteins placed by automatic annotation (unreviewed entries).

Member: anhydro-N-acetylmuramic acid kinase (EC 2.7.1.170). Genes: anmK (E1212_06810, A0A4R4RWY4)
  1,6-anhydro-N-acetyl-beta-muramate + ATP + H2O = N-acetyl-D-muramate 6-phosphate + ADP + H(+) [RHEA:24952]
